Warburg Effect (SMP0087527, PW088546)

Organism: Caenorhabditis elegans
Category: Metabolite Pathway / Metabolic
Propagated by homology from SMP0000654

Summary
The Warburg Effect refers to the phenomenon that occurs in most cancer cells where instead of generating energy with a low rate of glycolysis followed by oxidizing pyruvate via the Krebs cycle in the mitochondria, the pyruvate from a high rate of glycolysis undergoes lactic acid fermentation in the cytosol. As the Krebs cycle is an aerobic process, in normal cells lactate production is reserved for anaerobic conditions. However, cancer cells preferentially utilize glucose for lactate production via this “aerobic glycolysis”, even when oxygen is plentiful. The Warburg Effect is thought to be the result of mutations to oncogenes and tumour suppressor genes. It may be an adaptation to low-oxygen environments within tumors, the result of cancer genes shutting down the mitochondria, or a mechanism to aid cell proliferation via increased glycolysis. The Warburg Effect involves numerous pathways, including growth factor stimulation, transcriptional activation, and glycolysis promotion.

Proteins
Putative succinate dehydrogenase [ubiquinone] cytochrome b small subunit, mitochondrial (sdhd-1, O62215); Succinate dehydrogenase cytochrome b560 subunit, mitochondrial (mev-1, P41956); Probable aconitate hydratase, mitochondrial (aco-2, Q8WQF0); Probable mitochondrial pyruvate carrier 1 (mpc-1, Q21828); TransKeTolase homolog (tkt-1, O17759); Transaldolase (tald-1, Q966C7); Pyruvate carboxylase 1 (pyc-1, O17732); Succinate dehydrogenase [ubiquinone] iron-sulfur subunit, mitochondrial (sdhb-1, O44075); Succinate dehydrogenase [ubiquinone] flavoprotein subunit, mitochondrial (sdha-1, Q34089); Glucose-6-phosphate 1-dehydrogenase (gspd-1, Q27464); Putative 6-phosphogluconolactonase (Y57G11C.3, Q2EEL9); Probable-ribose 5-phosphate isomerase (rpia-1, P41994); Glutamate dehydrogenase (gdh-1, Q23621); Succinate--CoA ligase [ADP/GDP-forming] subunit alpha, mitochondrial (sucl-1, P53596); Probable fumarate hydratase, mitochondrial (fum-1, O17214); Succinate--CoA ligase [GDP-forming] subunit beta, mitochondrial (sucg-1, P53589); Probable pyruvate dehydrogenase E1 component subunit alpha, mitochondrial (pdha-1, P52899); Dihydrolipoyllysine-residue acetyltransferase component of pyruvate dehydrogenase complex, mitochondrial (dlat-1, Q19749); Pyruvate dehydrogenase E1 component subunit beta, mitochondrial (pdhb-1, O44451); Dihydrolipoyl dehydrogenase, mitochondrial (dld-1, D3YT81); Probable citrate synthase, mitochondrial (cts-1, P34575); Probable 2-oxoglutarate dehydrogenase E1 component DHKTD1 homolog, mitochondrial (ogdh-2, Q23629); Probable isocitrate dehydrogenase [NAD] subunit beta, mitochondrial (idhb-1, Q93353); Probable isocitrate dehydrogenase [NAD] subunit alpha, mitochondrial (idha-1, Q93714); Putative glutaminase 2 (glna-2, Q19013); Enolase (enol-1, Q8I4F9); Pyruvate kinase (pyk-1, Q3S1I8); Isocitrate dehydrogenase [NADP] (idh-1, H9G2T4); Malate dehydrogenase (mdh-1, Q9UAV5); Facilitated glucose transporter protein 1 (fgt-1, H2L0B9); Excitatory amino acid transporter (glt-1, Q17920); Glucose-6-phosphate isomerase (gpi-1, Q9U1Q2); Phosphotransferase (hxk-1, Q6BET1); Probable phosphoglycerate kinase (pgk-1, P91427); MonoCarboxylate Transporter family (mct-6, O17328); 6-phosphogluconate dehydrogenase, decarboxylating (T25B9.9, Q22772); Probable cytoplasmic aconitate hydratase (aco-1, Q23500); Glyceraldehyde-3-phosphate dehydrogenase 3 (gpd-3, P17330); ATP-dependent 6-phosphofructokinase 1 (pfk-1.1, Q95X24); Fructose-bisphosphate aldolase 1 (aldo-1, O45747)

Metabolites
2-Phospho-D-glyceric acid; 3-Phosphoglyceric acid; 6-Phosphogluconic acid; 6-Phosphonoglucono-D-lactone; Acetyl-CoA; Adenosine diphosphate; Adenosine triphosphate; Ammonia; Carbon dioxide; Citric acid; Coenzyme A; Coenzyme Q10; D-Erythrose 4-phosphate; D-Glucose; D-Glyceraldehyde 3-phosphate; D-Ribose 5-phosphate; D-Ribulose 5-phosphate; D-Sedoheptulose 7-phosphate; Dihydroxyacetone phosphate; FAD; FADH; Fructose 1,6-bisphosphate; Fructose 6-phosphate; Fumaric acid; Glucose 6-phosphate; Glyceric acid 1,3-biphosphate; Guanosine diphosphate; Guanosine triphosphate; Hydrogen; Hydrogen Ion; Hydrogen carbonate; Isocitric acid; L-Glutamic acid; L-Glutamine; L-Lactic acid; L-Malic acid; NAD; NADH; NADP; NADPH; Oxalacetic acid; Oxoglutaric acid; Phosphate; Phosphoenolpyruvic acid; Phosphoric acid; Pyruvic acid; QH2; Succinic acid; Succinyl-CoA; Water; Xylulose 5-phosphate; β-D-Glucose 6-phosphate

Reactions
1. Transport: D-Glucose [Extracellular Space] => D-Glucose [Cytosol]; transporter: Facilitated glucose transporter protein 1 (fgt-1)
2. Adenosine triphosphate + D-Glucose => Glucose 6-phosphate + Adenosine diphosphate; catalysed by Phosphotransferase (hxk-1); EC 2.7.1.1; in Cytosol
3. Transport: L-Lactic acid [Cytosol] => L-Lactic acid [Extracellular Space]; transporter: MonoCarboxylate Transporter family (mct-6)
4. NAD + L-Lactic acid <=> Pyruvic acid + Hydrogen Ion + NADH; EC 1.1.1.27; in Cytosol
5. Transport: Pyruvic acid [Cytosol] => Pyruvic acid [Mitochondrial Matrix]; transporter: Probable mitochondrial pyruvate carrier 1 (mpc-1)
6. Adenosine triphosphate + Pyruvic acid <=> Adenosine diphosphate + Phosphoenolpyruvic acid; catalysed by Pyruvate kinase PKLR (pyk-1); EC 2.7.1.40; in Cytosol
7. Pyruvic acid + Coenzyme A + NAD => Acetyl-CoA + Carbon dioxide + NADH; catalysed by Pyruvate dehydrogenase complex (dlat-1, pdhb-1, dld-1, pdha-1); EC 1.2.4.1; in Mitochondrial Matrix
8. Pyruvic acid + Adenosine triphosphate + Hydrogen carbonate => Oxalacetic acid + Phosphate + Adenosine diphosphate; catalysed by Pyruvate carboxylase, mitochondrial (pyc-1); EC 6.4.1.1; in Mitochondrial Matrix
9. Acetyl-CoA + Water + Oxalacetic acid => Coenzyme A + Citric acid; catalysed by Citrate synthase, mitochondrial (cts-1); EC 2.3.3.1; in Mitochondrial Matrix
10. Transport: Citric acid [Mitochondrial Matrix] => Citric acid [Cytosol]
11. Citric acid => Isocitric acid; catalysed by Probable aconitate hydratase, mitochondrial (aco-2) in Mitochondrial Matrix, Probable cytoplasmic aconitate hydratase (aco-1); EC 4.2.1.3; in Cytosol
12. Isocitric acid + NAD => Carbon dioxide + Oxoglutaric acid + NADH + Hydrogen Ion; catalysed by Isocitrate dehydrogenase (idhb-1, idha-1); EC 1.1.1.41; in Mitochondrial Matrix
13. Coenzyme A + Oxoglutaric acid + NAD => Succinyl-CoA + Carbon dioxide + NADH + Hydrogen Ion; catalysed by Oxoglutarate dehydrogenase complex (dlat-1, ogdh-2, dld-1); EC 1.2.4.2; in Mitochondrial Matrix
14. Succinyl-CoA + Phosphate + Guanosine diphosphate <=> Succinic acid + Coenzyme A + Guanosine triphosphate; catalysed by Succinyl-CoA ligase (sucg-1, sucl-1); in Mitochondrial Matrix
15. Succinic acid + FAD + Coenzyme Q10 <=> Fumaric acid + FADH + QH2; catalysed by Succinate dehydrogenase (sdhd-1, mev-1, sdha-1, sdhb-1); EC 1.3.5.1; in Mitochondrial Matrix
16. Isocitric acid + NADP => Oxoglutaric acid + Carbon dioxide + NADPH; catalysed by Isocitrate dehydrogenase [NADP] cytoplasmic (idh-1); EC 1.1.1.42; in Cytosol
17. Transport: L-Glutamine [Cytosol] => L-Glutamine [Mitochondrial Matrix]
18. Transport: L-Glutamine [Extracellular Space] => L-Glutamine [Cytoplasm]; transporter: Excitatory amino acid transporter (glt-1)
19. L-Glutamine + Water => Ammonia + L-Glutamic acid; catalysed by Putative glutaminase 2 (glna-2); EC 3.5.1.2; in Mitochondrial Matrix
20. Water + L-Glutamic acid + NAD => Ammonia + Oxoglutaric acid + NADH; catalysed by Glutamate dehydrogenase 1, mitochondrial (gdh-1); EC 1.4.1.3; in Mitochondrial Matrix
21. Fructose 6-phosphate <=> Glucose 6-phosphate; catalysed by Glucose-6-phosphate isomerase (gpi-1); EC 5.3.1.9; in Cytosol
22. D-Erythrose 4-phosphate + Fructose 6-phosphate <=> D-Sedoheptulose 7-phosphate + D-Glyceraldehyde 3-phosphate; catalysed by Transaldolase (tald-1); EC 2.2.1.2; in Cytosol
23. D-Sedoheptulose 7-phosphate + D-Glyceraldehyde 3-phosphate <=> Xylulose 5-phosphate + D-Ribose 5-phosphate; catalysed by Transketolase (tkt-1); EC 2.2.1.1; in Cytosol
24. NAD + Phosphoric acid + D-Glyceraldehyde 3-phosphate <=> NADH + Glyceric acid 1,3-biphosphate; catalysed by Glyceraldehyde-3-phosphate dehydrogenase (gpd-3); in Cytosol
25. Adenosine diphosphate + Glyceric acid 1,3-biphosphate => Adenosine triphosphate + 3-Phosphoglyceric acid; catalysed by Probable phosphoglycerate kinase (pgk-1); EC 2.7.2.3; in Cytosol
26. 3-Phosphoglyceric acid <=> 2-Phospho-D-glyceric acid; in Cytosol
27. 2-Phospho-D-glyceric acid <=> Phosphoenolpyruvic acid + Water; catalysed by Enolase (enol-1); EC 4.2.1.11; in Cytosol
28. Adenosine triphosphate + Fructose 6-phosphate => Adenosine diphosphate + Fructose 1,6-bisphosphate; catalysed by 6-phosphofructokinase, liver type (pfk-1.1); EC 2.7.1.11; in Cytosol
29. Fructose 1,6-bisphosphate <=> Dihydroxyacetone phosphate + D-Glyceraldehyde 3-phosphate; catalysed by Fructose-bisphosphate aldolase 1 (aldo-1); EC 4.1.2.13; in Cytosol
30. β-D-Glucose 6-phosphate <=> Glucose 6-phosphate; catalysed by Glucose-6-phosphate isomerase (gpi-1); EC 5.3.1.9; in Cytosol
31. L-Malic acid <=> Fumaric acid + Water; catalysed by Fumarate hydratase, mitochondrial (fum-1); EC 4.2.1.2; in Mitochondrial Matrix
32. L-Malic acid + NAD <=> Oxalacetic acid + NADH + Hydrogen Ion; catalysed by Malate dehydrogenase (mdh-1); in Mitochondrial Matrix
33. β-D-Glucose 6-phosphate + NADP <=> 6-Phosphonoglucono-D-lactone + Hydrogen Ion + NADPH; catalysed by Glucose-6-phosphate 1-dehydrogenase (gspd-1); EC 1.1.1.49; in Cytosol
34. 6-Phosphonoglucono-D-lactone + Water => Hydrogen + 6-Phosphogluconic acid; catalysed by Putative 6-phosphogluconolactonase (Y57G11C.3); EC 3.1.1.31; in Cytosol
35. 6-Phosphogluconic acid + NADP => D-Ribulose 5-phosphate + Carbon dioxide + NADPH; catalysed by 6-phosphogluconate dehydrogenase, decarboxylating (T25B9.9); EC 1.1.1.44; in Cytosol
36. D-Ribulose 5-phosphate <=> D-Ribose 5-phosphate; catalysed by Probable-ribose 5-phosphate isomerase (rpia-1); EC 5.3.1.6; in Cytosol

Regulation
Inhibition (-): Tyrosine kinase regulation; Pyruvate kinase PKM (pyk-1) [Cytosol]; Pyruvate kinase PKLR (pyk-1) [Cytosol]

Linked pathways
Tyrosine kinase regulation

References
PMID 9851916, PMID 9056253, PMID 2716055, PMID 9150941, PMID 11761713, PMID 23438705, PMID 7999079, PMID 8747535, PMID 7906398